# Biotin metabolism - Perognathus longimembris pacificus (Pacific pocket mouse)
KEGG pathway plop00780
Organism: Perognathus longimembris pacificus (Pacific pocket mouse) (Eukaryotes > Animals > Mammals > Rodents)
The steps and any description are KEGG's general ones. This genome's genes are matched to them by orthology.
Class: Metabolism > Metabolism of cofactors and vitamins

Biotin (vitamin H or vitamin B7) is the essential cofactor of biotin-dependent carboxylases, such as pyruvate carboxylase and acetyl-CoA carboxylase. Mammals cannot synthesize biotin, while in bacteria, fungi, and plants it is synthesized from pimelate thioester through different pathways. In E. coli and many organisms, pimelate thioester is derived from malonyl-ACP. The pathway starts with the methylation to malonyl-ACP methyl ester, followed by the fatty acid chain elongation cycle to form pimeloyl-ACP methyl ester, which is then demethylated to form pimeloyl-ACP. Pimeloyl-ACP is converted to biotin through the final four steps in the biotin bicyclic ring assembly, which are conserved among biotin-producing organisms. In B. subtilis, biotin is derived from pimeloyl-ACP formed by oxidative cleavage of long-chain acyl-ACPs. Some bacteria synthesize biotin from pimeloyl-CoA derived from pimelate. Biotin is covalently attached to biotin-dependent carboxylase by biotin protein ligase, also known as holocarboxylase synthase in mammals, to form an active holocarboxylase. After degradation of the biotinylated carboxylase into biocytin, it is further degraded by biotinidase to release free biotin, which is recycled in holocarboxylase synthesis. Biotin is catabolized by beta-oxidation of the valeric acid side chain or oxidation of sulfur in the heterocyclic ring.

## Reactions
Malonyl-[acp] methyl ester => 3-Ketoglutaryl-[acp] methyl ester. Malonyl-[acp] methyl ester + Malonyl-[acyl-carrier protein] <=> 3-Ketoglutaryl-[acp] methyl ester + CO2 + Acyl-carrier protein (R10115, EC 2.3.1.179). Catalysed by 3-oxoacyl-[acyl-carrier-protein] synthase II: Oxsm (125358668).
Glutaryl-[acp] methyl ester => 3-Ketopimeloyl-[acp] methyl ester. Glutaryl-[acp] methyl ester + Malonyl-[acyl-carrier protein] <=> 3-Ketopimeloyl-[acp] methyl ester + CO2 + Acyl-carrier protein (R10119, EC 2.3.1.179). Catalysed by 3-oxoacyl-[acyl-carrier-protein] synthase II: Oxsm.
Biotin => Biotinyl-5'-AMP. ATP + Biotin <=> Diphosphate + Biotinyl-5'-AMP (R01074, EC 6.3.4.10, 6.3.4.11, 6.3.4.15, 6.3.4.9). Catalysed by biotin---protein ligase: Hlcs (125351465).
Biotinyl-5'-AMP => Holo-[carboxylase]. Biotinyl-5'-AMP + Apo-[carboxylase] <=> AMP + Holo-[carboxylase] (R05145, EC 6.3.4.10, 6.3.4.11, 6.3.4.15, 6.3.4.9). Catalysed by biotin---protein ligase: Hlcs.
Biocytin => L-Lysine + Biotin. Biocytin + H2O <=> Biotin + L-Lysine (R01077, EC 3.5.1.12). Catalysed by biotinidase: Btd (125358627).
